A KEGG organism pathway
Organism: Candida dubliniensis (Eukaryotes > Fungi > Ascomycetes > Pichiomycetes)
Genes are placed on KEGG's reference pathway by orthology. The organism may not use every step.

Reactions:
* cis-4-Hydroxy-D-proline => 1-Pyrroline-4-hydroxy-2-carboxylate. cis-4-Hydroxy-D-proline + Oxygen <=> 1-Pyrroline-4-hydroxy-2-carboxylate + Hydrogen peroxide (R04221, EC 1.4.3.3). Catalysed by D-amino-acid oxidase: CD36_50460, CD36_03420, CD36_43150.
* D-Arginine => D-Ornithine. D-Arginine + H2O <=> D-Ornithine + Urea (R02458, EC 3.5.3.10). Catalysed by guanidinobutyrase / D-arginase: CD36_61780, CD36_84150.
* D-Ornithine => 5-Amino-2-oxopentanoic acid. D-Ornithine + H2O + Oxygen <=> 5-Amino-2-oxopentanoic acid + Ammonia + Hydrogen peroxide (R02457, EC 1.4.3.3). Catalysed by D-amino-acid oxidase: CD36_50460, CD36_03420, CD36_43150.
* D-Arginine => 5-Guanidino-2-oxopentanoate. D-Arginine + H2O + Oxygen <=> 5-Guanidino-2-oxopentanoate + Ammonia + Hydrogen peroxide (R02923, EC 1.4.3.3). Catalysed by D-amino-acid oxidase: CD36_50460, CD36_03420, CD36_43150.
* D-Phenylalanine => N-Acetyl-D-phenylalanine. Acetyl-CoA + D-Phenylalanine <=> CoA + N-Acetyl-D-phenylalanine (R03903, EC 2.3.1.36). Catalysed by D-amino-acid N-acetyltransferase: CD36_60110.
* D-Proline => 1-Pyrroline-2-carboxylate. D-Proline + Oxygen <=> 1-Pyrroline-2-carboxylate + Hydrogen peroxide (R02894, EC 1.4.3.3). Catalysed by D-amino-acid oxidase: CD36_50460, CD36_03420, CD36_43150.

This pathway is D-Amino acid metabolism - Candida dubliniensis.
KEGG pathway cdu00470
Class: Metabolism > Metabolism of other amino acids
